MSH3: predicted functional interactions
Reactome functional interaction network. Organism: Homo sapiens.

MSH3 has a predicted functional interaction (classifier score) with HUS1 (0.89), MSH4 (0.88), MSH6 (0.97), RAD9A (0.89), RPA4 (0.89), SLX4 (0.89), SMARCAD1 (0.94), WDR76 (0.89), XPA (0.89).